Organism: Ameyamaea chiangmaiensis. Proteins placed by automatic annotation (unreviewed entries).

Other members. Genes: HUK82_07145 (A0A850P8V7), mdoH (HUK82_07150, A0A850PCF5)

Pathway: osmoregulated periplasmic glucan (OPG) biosynthesis (glycan metabolism) in Ameyamaea chiangmaiensis.
